# RNA processing > RNA surveillance > mRNA deadenylation-dependent decay

Organism: Triticum aestivum
Source: MapMan bin assignment (PLAZA 5.0)

RNA processing > RNA surveillance > mRNA deadenylation-dependent decay > mRNA deadenylation (30):
LOC123051887, LOC123118223, LOC123087373, LOC123112651, LOC123137281, LOC123146388, LOC123180866, LOC123103249, LOC123181624, LOC123045712, LOC123189466, LOC123095601, LOC123122144, LOC123043896, LOC123060299, LOC123140151, LOC123090560, LOC123099134, LOC123182392, LOC123104366, LOC123106092, LOC123060638, LOC123111438, LOC123077763, LOC123129240,
LOC123069240, LOC123093957, LOC123127893, LOC123053584, LOC123120563

RNA processing > RNA surveillance > mRNA deadenylation-dependent decay > mRNA decapping complex (19):
LOC123059763, LOC123076733, LOC123087752, LOC123091491, LOC123096455, LOC123102982, LOC123111133, LOC123114183, LOC123120140, LOC123123671, LOC123128239, LOC123128882, LOC123139392, LOC123139413, LOC123145337, LOC123146031, LOC123150436, LOC123161227, LOC123166762

RNA processing > RNA surveillance > mRNA deadenylation-dependent decay > exoribonuclease (XRN4) (3):
LOC123123171, TraesCS5A03G1024800, TraesCS5B03G1076000

RNA processing > RNA surveillance > mRNA deadenylation-dependent decay > XRN4-exoribonuclease cofactor (LARP1) (3):
LOC123069636, LOC123061045, LOC123078115

RNA processing > RNA surveillance > mRNA deadenylation-dependent decay > mRNA decay factor (PAT1) (8):
- LOC123062178 (protein PAT1 homolog 1)
- LOC123062417 (protein PAT1 homolog 1)
- LOC123079296 (protein PAT1 homolog 1)
- LOC123104606 (protein PAT1 homolog)
- LOC123112877 (protein PAT1 homolog)
- LOC123122381 (protein PAT1 homolog)
- LOC123139643 (protein PAT1 homolog 1)
- LOC123182590 (protein PAT1 homolog 1)

RNA processing > RNA surveillance > mRNA deadenylation-dependent decay > mRNA helicase (DHH1/DDX6) (9):
LOC123046023 LOC123048125 LOC123053903 LOC123123178 LOC123127839 LOC123137603 LOC123144934 LOC123181200 LOC123189788

RNA processing > RNA surveillance > mRNA deadenylation-dependent decay > exoribonuclease (SOV) (3):
LOC123128472, LOC123145596, LOC123138355

Identifier: 16.4.2
Parent bin: RNA processing > RNA surveillance
Child terms with annotated genes: RNA processing > RNA surveillance > mRNA deadenylation-dependent decay > mRNA deadenylation (30); RNA processing > RNA surveillance > mRNA deadenylation-dependent decay > mRNA decapping complex (19); RNA processing > RNA surveillance > mRNA deadenylation-dependent decay > exoribonuclease (XRN4) (3); RNA processing > RNA surveillance > mRNA deadenylation-dependent decay > XRN4-exoribonuclease cofactor (LARP1) (3); RNA processing > RNA surveillance > mRNA deadenylation-dependent decay > mRNA decay factor (PAT1) (8); RNA processing > RNA surveillance > mRNA deadenylation-dependent decay > mRNA helicase (DHH1/DDX6) (9); RNA processing > RNA surveillance > mRNA deadenylation-dependent decay > exoribonuclease (SOV) (3)
